L-proline biosynthesis in Wenyingzhuangia marina

Class: Amino-acid biosynthesis. Proteins placed by automatic annotation (unreviewed entries).

Sub-pathway: L-glutamate 5-semialdehyde from L-glutamate
Step 1 of 2: glutamate 5-kinase (EC 2.7.2.11). Genes: proB (SAMN05444281_0080, A0A1M5S1I4), proB (SAMN05444281_1818, A0A1M5VI00)
  L-glutamate + ATP = L-glutamyl 5-phosphate + ADP [RHEA:14877]
Step 2 of 2: glutamate-5-semialdehyde dehydrogenase (EC 1.2.1.41). Genes: proA (SAMN05444281_0081, A0A1M5S332)
  L-glutamate 5-semialdehyde + phosphate + NADP(+) = L-glutamyl 5-phosphate + NADPH + H(+) [RHEA:19541]

Sub-pathway: L-proline from L-glutamate 5-semialdehyde
Step 1 of 1: pyrroline-5-carboxylate reductase (EC 1.5.1.2). Genes: proC (SAMN05444281_1822, A0A1M5VIP2)
  L-proline + NAD(+) = (S)-1-pyrroline-5-carboxylate + NADH + 2 H(+) [RHEA:14105]
  L-proline + NADP(+) = (S)-1-pyrroline-5-carboxylate + NADPH + 2 H(+) [RHEA:14109]
